Organism: Phyllostachys edulis
Source: MapMan bin assignment (PLAZA 5.0)

Genes assigned to this bin (2):
- PH02Gene43429
- PH02Gene21181

MapMan bin: Protein biosynthesis > organelle machinery > plastidial ribosome > large ribosomal subunit proteome > component psRPL21
Identifier: 17.7.2.1.19
Parent bin: Protein biosynthesis > organelle machinery > plastidial ribosome > large ribosomal subunit proteome
